A KEGG organism pathway
Organism: Globicatella sanguinis (Prokaryotes > Bacteria > Bacilli > Globicatella)
Projected from a reference pathway through KEGG orthologs, so not all of it need apply to this organism.
Only part of this genome's gene assignments is listed here.

## Genes
rpoB (CYJ72_006275): DNA-directed RNA polymerase subunit beta [K03043; EC 2.7.7.6]
rpoC (CYJ72_006280): DNA-directed RNA polymerase subunit beta' [K03046; EC 2.7.7.6]
rpoE (CYJ72_006560): DNA-directed RNA polymerase subunit delta [K03048]
rpoZ (CYJ72_010560): DNA-directed RNA polymerase subunit omega [K03060; EC 2.7.7.6]

The pathway described above: RNA polymerase - Globicatella sanguinis
KEGG pathway gsg03020
Class: Genetic Information Processing > Transcription
